A KEGG organism pathway
Organism: Heliorestis convoluta (Prokaryotes > Bacteria > Clostridia > Heliorestis)
Genes are placed on KEGG's reference pathway by orthology. The organism may not use every step.

Genes:
* gspG (FTV88_2967): Type II secretion protein GspG [K02456]
* secD (FTV88_0519): protein translocase subunit SecD [K12257]
* secE (FTV88_3126): preprotein translocase subunit SecE [K03073]
* secG (FTV88_0044): preprotein translocase subunit SecG [K03075]
* secY (FTV88_3092): preprotein translocase subunit SecY [K03076]
* yajC (FTV88_0516): preprotein translocase subunit YajC [K03210]
* yidC (FTV88_0833): membrane insertase, YidC/Oxa1 family domain protein [K03217]
* secA (FTV88_3166): preprotein translocase, SecA subunit [K03070; EC 7.4.2.8]
* ftsY (FTV88_2026): signal recognition particle-docking protein FtsY [K03110]
* ffh (FTV88_2032): signal recognition particle protein [K03106; EC 3.6.5.4]
* kshaffer (FTV88_2942): twin-arginine translocase TatA/TatE family subunit [K03116]
* tatB (FTV88_0045): twin-arginine translocation protein TatB [K03116]
* tatC (FTV88_1662): twin-arginine translocase subunit TatC [K03118]

This pathway is Bacterial secretion system - Heliorestis convoluta.
KEGG pathway hcv03070
Class: Environmental Information Processing > Membrane transport

Gram-negative bacteria secrete a wide range of proteins whose functions include biogenesis of organelles, such as pilli and flagella, nutrient acquisition, virulence, and efflux of drugs and other toxins. Six distinct secretion systems have been shown to mediate protein export through the inner and outer membranes of Gram-negative bacteria. These pathways are highly conserved throughout the Gram-negative bacterial species. In Gram-positive bacteria, secreted proteins are commonly translocated across the single membrane by the Sec pathway or the two-arginine (Tat) pathway.
